Aromatic Compounds Degradation, Toluene Pathway in Bacillus boroniphilus JCM 21738
Subsystem of EMBL GEMs Bacillus boroniphilus JCM 21738, a genome-scale metabolic model of Bacillus boroniphilus JCM 21738. It holds 5 reactions and 3 genes.
The model file names no subsystems; reactions are grouped by the subsystem or pathway that their identifiers have in BiGG, VMH, KEGG or MetaCyc, so a group may be only a fragment of its pathway.

reaction | equation | compartment | EC | gene rule | PMID
CAT23DOX: Catechol 2 3 dioxygenase | O2 + Catechol => 2-Hydroxymuconate semialdehyde | cytosol | 1.13.11.2 | - | -
HMSD: 2 Hydroxymuconate semialdehyde | H2O + NAD+ + 2-Hydroxymuconate semialdehyde => 3 H+ + NADH + 2-Hydroxymuconate | cytosol | 1.2.1.85 | WP_023614429.1 | -
4OT: 4 oxalocrotonate tautomerase | 2-Hydroxymuconate <=> 4-oxalocrotonate | cytosol | 5.3.2.6 | WP_023613523.1 | -
4OD: 4 oxalocrotonate decarboxylase | H+ + 4-oxalocrotonate => CO2 + 2-Oxopent-4-enoate | cytosol | - | WP_023625633.1 | -
XMO: Toluene monooxygenase  pWW0 | H+ + NADH + O2 + Toluene => H2O + NAD+ + Benzyl alcohol | cytosol | 1.14.13, 1.14.13. | - | -

Genes: WP_023625633.1, WP_023613523.1, WP_023614429.1